Iqce
Organism: Mus musculus (translated from human by orthology)
Identifier: Q6PCQ0
Protein name: IQ domain-containing protein E

Regulation collected from pathway and interaction resources:
1. Creb1 (Cyclic AMP-responsive element-binding protein 1) activates Iqce [SPIKE; PMID 20864035]
2. Binding partners, no direction known: Ttc23 [HINT, HuRI; PMID 33961781]